Protein glycosylation in Ignisphaera aggregans DSM 17230

Class: Protein modification. Proteins placed by automatic annotation (unreviewed entries).

Other members. Genes: Igag_0094 (E0SPS4)
